Organism: Oryza sativa ssp. japonica
Source: MapMan bin assignment (PLAZA 5.0)

Lytic vacuole receptor (7):
- LOC9269169 (vacuolar-sorting receptor 1)
- LOC4344294 (vacuolar-sorting receptor 1)
- LOC4348376 (vacuolar-sorting receptor 3)
- LOC4336957 (vacuolar-sorting receptor 7)
- LOC4341771 (vacuolar-sorting receptor 6)
- LOC4351323 (vacuolar-sorting receptor 1)
- LOC4332756 (vacuolar-sorting receptor 1)

Storage vacuole receptor (1):
- LOC4331745 (receptor homology region, transmembrane domain- and RING domain-containing protein 1-like)

Regulatory factor (5):
- LOC4328974 (protein LIKE COV 1)
- LOC4338904 (protein LIKE COV 2)
- LOC4325049 (protein LIKE COV 2)
- LOC4352222 (protein LIKE COV 1)
- LOC4339401 (protein LIKE COV 1)

MapMan bin: Vesicle trafficking > post-Golgi trafficking > vacuolar protein sorting
Identifier: 22.3.3
Parent bin: Vesicle trafficking > post-Golgi trafficking
Child terms with annotated genes: Vesicle trafficking > post-Golgi trafficking > vacuolar protein sorting > lytic vacuole sorting receptor (VSR) (7); Vesicle trafficking > post-Golgi trafficking > vacuolar protein sorting > storage vacuole sorting receptor (RMR) (1); Vesicle trafficking > post-Golgi trafficking > vacuolar protein sorting > regulatory factor (COV1) (5)
